D-Amino acid metabolism - Tepidibacter hydrothermalis
KEGG pathway thyr00470
Organism: Tepidibacter hydrothermalis (Prokaryotes > Bacteria > Clostridia > Tepidibacter)
Projected from a reference pathway through KEGG orthologs, so not all of it need apply to this organism.
Class: Metabolism > Metabolism of other amino acids

Reactions:
* D-Ornithine <=> (2R,4S)-2,4-Diaminopentanoate (R02461, EC 5.4.3.5). Catalysed by D-ornithine 4,5-aminomutase subunit beta: oraE (P4S50_12685); D-ornithine 4,5-aminomutase subunit alpha: P4S50_12690.
* (2R,4S)-2,4-Diaminopentanoate <=> 2-Amino-4-oxopentanoic acid. (2R,4S)-2,4-Diaminopentanoate + H2O + NAD+ <=> 2-Amino-4-oxopentanoic acid + Ammonia + NADH + H+ (R04200, EC 1.4.1.12, 1.4.1.26). Catalysed by 2,4-diaminopentanoate dehydrogenase: ord (P4S50_12705).
* (2R,4S)-2,4-Diaminopentanoate <=> 2-Amino-4-oxopentanoic acid. (2R,4S)-2,4-Diaminopentanoate + NADP+ + H2O <=> 2-Amino-4-oxopentanoic acid + NADPH + Ammonia + H+ (R04201, EC 1.4.1.12). Catalysed by 2,4-diaminopentanoate dehydrogenase: ord.
* L-Alanine <=> D-Alanine (R00401, EC 5.1.1.1). Catalysed by alanine racemase: alr (P4S50_00745).
* D-Alanine => D-Alanyl-D-alanine. ATP + 2 D-Alanine <=> ADP + Orthophosphate + D-Alanyl-D-alanine (R01150, EC 6.3.2.4). Catalysed by D-alanine-D-alanine ligase: P4S50_17445.
* D-Glutamine => D-Glutamate. D-Glutamine + H2O <=> D-Glutamate + Ammonia (R01579, EC 3.5.1.2). Catalysed by glutaminase: glsA (P4S50_14420).
* D-Glutamate => UDP-N-acetylmuramoyl-L-alanyl-D-glutamate. ATP + UDP-N-acetylmuramoyl-L-alanine + D-Glutamate <=> ADP + Orthophosphate + UDP-N-acetylmuramoyl-L-alanyl-D-glutamate (R02783, EC 6.3.2.9). Catalysed by UDP-N-acetylmuramoylalanine--D-glutamate ligase: murD (P4S50_12240).
* L-Glutamate <=> D-Glutamate (R00260, EC 5.1.1.3). Catalysed by glutamate racemase: murI (P4S50_13155).
* L-Ornithine <=> D-Ornithine (R00672, EC 5.1.1.12). Catalysed by ornithine racemase: orr (P4S50_12675).
* D-Cysteine => Pyruvate. D-Cysteine + H2O <=> Hydrogen sulfide + Ammonia + Pyruvate (R01874, EC 4.4.1.15). Catalysed by D-cysteine desulfhydrase: P4S50_03200.
* L-Proline <=> D-Proline (R01255, EC 5.1.1.4). Catalysed by proline racemase: P4S50_03945, P4S50_03985.
* D-Proline => 5-Aminopentanoate. 5-Aminopentanoate <=> D-Proline (R02825, EC 1.21.4.1, 1.4.1.12). Catalysed by D-proline reductase (dithiol) PrdA: prdA (P4S50_03920), prdA (P4S50_03960); D-proline reductase (dithiol) PrdB: prdB (P4S50_03930), prdB (P4S50_03970); 2,4-diaminopentanoate dehydrogenase: ord.
* LL-2,6-Diaminoheptanedioate <=> meso-2,6-Diaminoheptanedioate (R02735, EC 5.1.1.7). Catalysed by diaminopimelate epimerase: dapF (P4S50_12010).
* meso-2,6-Diaminoheptanedioate => L-Lysine. meso-2,6-Diaminoheptanedioate <=> L-Lysine + CO2 (R00451, EC 4.1.1.20). Catalysed by diaminopimelate decarboxylase: lysA (P4S50_03470).
* D-Lysine <=> (2R,5S)-2,5-Diaminohexanoate (R02852, EC 5.4.3.3). Catalysed by beta-lysine 5,6-aminomutase alpha subunit: P4S50_05160; beta-lysine 5,6-aminomutase beta subunit: P4S50_05165.
* (2R,5S)-2,5-Diaminohexanoate => 2-Amino-5-oxohexanoate. (2R,5S)-2,5-Diaminohexanoate + H2O + NAD+ <=> 2-Amino-5-oxohexanoate + Ammonia + NADH + H+ (R04687, EC 1.4.1.12). Catalysed by 2,4-diaminopentanoate dehydrogenase: ord.
* (2R,5S)-2,5-Diaminohexanoate => 2-Amino-5-oxohexanoate. (2R,5S)-2,5-Diaminohexanoate + H2O + NADP+ <=> 2-Amino-5-oxohexanoate + Ammonia + NADPH + H+ (R04688, EC 1.4.1.12). Catalysed by 2,4-diaminopentanoate dehydrogenase: ord.

Compounds on the reference map, across all species:
Pyruvate; L-Glutamate; 2-Oxoglutarate; Oxaloacetate; Glycine; L-Alanine; L-Lysine; L-Aspartate; L-Arginine; L-Glutamine; L-Serine; L-Methionine; L-Ornithine; L-Phenylalanine; Acetaldehyde; L-Cysteine; D-Alanine; Putrescine; L-Histidine; L-Proline; Phenylpyruvate; L-Threonine; D-Glutamate; D-Aspartate; 5-Aminopentanoate; 2,5-Dioxopentanoate; D-Ornithine; N-Acetyl-L-glutamate; LL-2,6-Diaminoheptanedioate; meso-2,6-Diaminoheptanedioate; UDP-N-acetylmuramoyl-L-alanyl-D-glutamate; D-Lysine; D-Serine; D-Proline; D-Arginine; D-Cysteine; D-Glutamine; D-Threonine; D-Methionine; D-Alanyl-D-alanine; 5-Amino-2-oxopentanoic acid; Hydroxyproline; 4-Methylthio-2-oxobutanoic acid; Bacitracin; Cadaverine; D-Lombricine; 5-Oxo-D-proline; D-Phenylalanine; N-Phospho-D-lombricine; 6-Amino-2-oxohexanoate; 2-Amino-4-oxopentanoic acid; cis-4-Hydroxy-D-proline; 1-Pyrroline-2-carboxylate; 5-Guanidino-2-oxopentanoate; 5-D-Glutamyl-D-glutamyl-peptide; (2R,4S)-2,4-Diaminopentanoate; O-D-Alanyl-poly(ribitol phosphate); 1-Pyrroline-4-hydroxy-2-carboxylate; D-Alanyl-alanyl-poly(glycerolphosphate); (2R,5S)-2,5-Diaminohexanoate; N-Acetyl-D-phenylalanine; 2-Amino-5-oxohexanoate; Linatine; 2-Oxo-4-hydroxy-5-aminovalerate; Pyrrole-2-carboxylate; D-Histidine; Staphylopine; (2S)-2-Amino-4-{[(1R)-1-carboxy-2-(1H-imidazol-4-yl)ethyl]amino}butanoate; N-Acetyl-D-glutamate

Related pathways:
* Glycolysis / Gluconeogenesis; Citrate cycle (TCA cycle); Alanine, aspartate and glutamate metabolism; Glycine, serine and threonine metabolism; Cysteine and methionine metabolism; Lysine biosynthesis; Lysine degradation; Arginine and proline metabolism; Histidine metabolism; Phenylalanine metabolism; Peptidoglycan biosynthesis; Pyruvate metabolism
